MapMan bin: External stimuli response > toxic compounds > heavy metal
Species: Fragaria vesca
Database: MapMan bin assignment (PLAZA 5.0)
Identifier: 26.7.1
Parent bin: External stimuli response > toxic compounds
Child terms with annotated genes: External stimuli response > toxic compounds > heavy metal > metallothionein (6)

External stimuli response > toxic compounds > heavy metal > metallothionein (6):
- FvH4_3g36040
- FvH4_3g36020
- FvH4_3g20030
- FvH4_6g13710
- FvH4_3g36030
- FvH4_2g16730
